Pathway: Glutathione metabolism - Litchfieldia suaedae
KEGG pathway csua00480
Organism: Litchfieldia suaedae (Prokaryotes > Bacteria > Bacilli > Litchfieldia)
The steps and any description are KEGG's general ones. This genome's genes are matched to them by orthology.
Class: Metabolism > Metabolism of other amino acids

## Reactions
  5-Oxoproline => L-Glutamate. ATP + 5-Oxoproline + 2 H2O <=> ADP + Orthophosphate + L-Glutamate (R00251, EC 3.5.2.9). Catalysed by 5-oxoprolinase (ATP-hydrolysing) subunit A: IM538_22910.
  Glutathione => Glutathione disulfide. Hydrogen peroxide + 2 Glutathione <=> Glutathione disulfide + 2 H2O (R00274, EC 1.11.1.9). Catalysed by glutathione peroxidase: IM538_02520.
  Glutathione => Cys-Gly + L-Glutamate. Glutathione + H2O <=> Cys-Gly + L-Glutamate (R00494, EC 3.4.19.13). Catalysed by gamma-glutamyltranspeptidase / glutathione hydrolase: ggt (IM538_22420).
  Cys-Gly => Glycine + L-Cysteine. Cys-Gly + H2O <=> L-Cysteine + Glycine (R00899, EC 3.4.11.1). Catalysed by leucyl aminopeptidase: IM538_20125.
  Glutathione + L-Amino acid => (5-L-Glutamyl)-L-amino acid + Cys-Gly. Glutathione + L-Amino acid <=> Cys-Gly + (5-L-Glutamyl)-L-amino acid (R01262, EC 2.3.2.2). Catalysed by gamma-glutamyltranspeptidase / glutathione hydrolase: ggt.
  R-S-Glutathione => R-S-Cysteinylglycine + L-Glutamate. R-S-Glutathione + H2O <=> R-S-Cysteinylglycine + L-Glutamate (R03916, EC 2.3.2.2). Catalysed by gamma-glutamyltranspeptidase / glutathione hydrolase: ggt.
  R-S-Cysteinylglycine => S-Substituted L-cysteine + Glycine. R-S-Cysteinylglycine + H2O <=> S-Substituted L-cysteine + Glycine (R04951, EC 3.4.11.1). Catalysed by leucyl aminopeptidase: IM538_20125.
  NADP+ => NADPH. Isocitrate + NADP+ <=> 2-Oxoglutarate + CO2 + NADPH + H+ (R00267, EC 1.1.1.42). Catalysed by isocitrate dehydrogenase: IM538_01400, IM538_14610, icd (IM538_18670).
  NADP+ => NADPH. 6-Phospho-D-gluconate + NADP+ <=> D-Ribulose 5-phosphate + CO2 + NADPH + H+ (R01528, EC 1.1.1.44). Catalysed by 6-phosphogluconate dehydrogenase: gnd (IM538_03585), gndA (IM538_16380).
  NADP+ => NADPH. beta-D-Glucose 6-phosphate + NADP+ <=> D-Glucono-1,5-lactone 6-phosphate + NADPH + H+ (R02736, EC 1.1.1.363, 1.1.1.49). Catalysed by glucose-6-phosphate 1-dehydrogenase: IM538_16370.
  Putrescine => Spermidine. S-Adenosylmethioninamine + Putrescine <=> 5'-Methylthioadenosine + Spermidine (R01920, EC 2.5.1.16). Catalysed by spermidine synthase: speE (IM538_22825).
  Cadaverine => Aminopropylcadaverine. S-Adenosylmethioninamine + Cadaverine <=> 5'-Methylthioadenosine + Aminopropylcadaverine (R08359, EC 2.5.1.16). Catalysed by spermidine synthase: speE.
